A KEGG organism pathway
Organism: Rickettsia amblyommatis Ac37 (Prokaryotes > Bacteria > Alphaproteobacteria > Rickettsia)
The steps and any description are KEGG's general ones. This genome's genes are matched to them by orthology.

Genes:
- AL573_05890: preprotein translocase subunit SecY [K03076]
- AL573_01380: preprotein translocase subunit SecE [K03073]
- AL573_01185: preprotein translocase subunit SecG [K03075]
- AL573_04230: preprotein translocase subunit SecD [K03072]
- AL573_01265: preprotein translocase subunit SecF [K03074]
- AL573_04235: preprotein translocase subunit YajC [K03210]
- AL573_00880: hypothetical protein [K03217]
- AL573_04320: preprotein translocase subunit SecA [K03070; EC 7.4.2.8]
- AL573_01235: preprotein translocase subunit SecB [K03071]
- AL573_01590: signal recognition particle [K03106; EC 3.6.5.4]
- AL573_06905: cell division protein FtsY [K03110]
- tatA (AL573_06700): preprotein translocase subunit SecA [K03116]
- AL573_06975: preprotein translocase subunit TatC [K03118]
- AL573_01275: signal peptidase [K03100; EC 3.4.21.89]
- AL573_03425: peptidase A8 [K03101; EC 3.4.23.36]

The pathway described above: Protein export - Rickettsia amblyommatis Ac37
KEGG pathway rab03060
Class: Genetic Information Processing > Folding, sorting and degradation
